Organism: Chara braunii
Source: MapMan bin assignment (PLAZA 5.0)

Genes assigned to this bin (1):
- CBR_g30597

MapMan bin: Amino acid metabolism > biosynthesis > aspartate family > aspartate-derived amino acids > methionine > salvage pathway > acireductone dioxygenase (ARD)
Identifier: 4.1.2.2.6.4.5
Parent bin: Amino acid metabolism > biosynthesis > aspartate family > aspartate-derived amino acids > methionine > salvage pathway
